# Pentose and glucuronate interconversions - Gemella morbillorum
KEGG pathway gmo00040
Organism: Gemella morbillorum (Prokaryotes > Bacteria > Bacilli > Gemella)
Derived from the reference map by orthology, which does not show that the pathway is active here.
Class: Metabolism > Carbohydrate metabolism

## Reactions
* D-Glucose 1-phosphate => UDP-glucose. UTP + D-Glucose 1-phosphate <=> Diphosphate + UDP-glucose (R00289, EC 2.7.7.9). Catalysed by UTP--glucose-1-phosphate uridylyltransferase: gtaB_2 (NCTC11323_00108).
* D-Ribulose 5-phosphate <=> D-Xylulose 5-phosphate (R01529, EC 5.1.3.1). Catalysed by ribulose-phosphate 3-epimerase: rpe (NCTC11323_01019).
* D-Ribitol 5-phosphate <=> D-Ribulose 5-phosphate. D-Ribitol 5-phosphate + NADP+ <=> D-Ribulose 5-phosphate + NADPH + H+ (R01525, EC 1.1.1.405). Catalysed by ribitol-5-phosphate 2-dehydrogenase (NADP+): idnD (NCTC11323_00090).
* D-Ribitol 5-phosphate <=> CDP-ribitol. CTP + D-Ribitol 5-phosphate <=> Diphosphate + CDP-ribitol (R02921, EC 2.7.7.40). Catalysed by D-ribitol-5-phosphate cytidylyltransferase: ispD2 (NCTC11323_00089).
